5-phospho-alpha-D-ribose 1-diphosphate biosynthesis in Desulfovibrio subterraneus

Class: Metabolic intermediate biosynthesis. Proteins placed by automatic annotation (unreviewed entries).

Sub-pathway: 5-phospho-alpha-D-ribose 1-diphosphate from D-ribose 5-phosphate (route I)
Step 1 of 1: ribose-phosphate diphosphokinase (EC 2.7.6.1). Genes: prsA_2 (DSM101010T_25240, A0A7J0BKJ1)
  D-ribose 5-phosphate + ATP = 5-phospho-alpha-D-ribose 1-diphosphate + AMP + H(+) [RHEA:15609]
